Organism: Tolypocladium ophioglossoides CBS 100239. Proteins placed by automatic annotation (unreviewed entries).

Sub-pathway: L-homocysteine from S-adenosyl-L-homocysteine
Step 1 of 1: adenosylhomocysteinase (EC 3.13.2.1). Genes: TOPH_03055 (A0A0L0NDV2)
  S-adenosyl-L-homocysteine + H2O = L-homocysteine + adenosine [RHEA:21708]

Pathway: L-homocysteine biosynthesis (amino-acid biosynthesis) in Tolypocladium ophioglossoides CBS 100239.
